Organism: Ananas comosus

Inferred computationally, by protein orthology, from the curated rice pathway; names of forms and residue numbers follow that pathway's proteins.

Steps, following the curated links (steps without a link are placed after those that make their inputs):

1. Formation of L-Gln from L-Glu in plastid
Reaction: ATP + L-Glu + NH3 -> ADP + L-Gln + Pi
Takes place in: plastid stroma
Enzyme or catalyst: Aco029528.1.path1, glutamine synthetase activity (EC 6.3.1.2)
Where:
  L-Glu = L-glutamate(1-)
  L-Gln = L-glutamine zwitterion
Leads to: step 2, step 3

2. Conversion of L-Gln to L-Glu catalyzed by NADH-GOGAT
Reaction: NADH + H+ + 2OG + L-Gln -> NAD+ + L-Glu
Takes place in: plastid stroma
Enzyme or catalyst: Aco006097.1.path1 [chloroplast stroma], glutamate synthase (NADH) activity (EC 1.4.1.14)
Where:
  2OG = 2-oxoglutarate(2-)

3. Conversion of L-Gln to L-Glu catalyzed by Fd-GOGAT
Reaction: 2OG + a reduced ferredoxin + L-Gln -> an oxidized ferredoxin + L-Glu
Takes place in: plastid stroma
Enzyme or catalyst: Aco019895.1.path1 [chloroplast stroma], glutamate synthase (ferredoxin) activity (EC 1.4.7.1)

4. Formation of L-Gln from L-Glu in cytosol
Reaction: NH3 + ATP + L-Glu -> ADP + L-Gln + Pi
Takes place in: cytosol
Enzyme or catalyst: Homologues of glutamate-ammonia ligase, glutamine synthetase activity (EC 6.3.1.2)
Where:
  Homologues of glutamate-ammonia ligase = any of LOC109711843, LOC109727264, LOC109717785, LOC109725354, LOC109721675
Leads on, in another pathway, to: L-glutamine+2-oxaloglutarate+ 2 reduced ferredoxins->2 L-glutamate+2 oxidized ferredoxins; glutamate synthesis (NADH dependent) plastidic

Members (8): Aco006097.1.path1, Aco019895.1.path1, Aco029528.1.path1, LOC109711843, LOC109717785, LOC109721675, LOC109725354, LOC109727264

Pathway: Ammonia assimilation cycle
Plant Reactome R-ACO-1119443; GO: ammonia assimilation cycle (GO:0019676)

Part of: Inorganic nutrients metabolism